MapMan bin: Protein biosynthesis > ribosome biogenesis > small ribosomal subunit (SSU) > SSU processome > pre-40S ribosomal subunit nuclear assembly > UtpB module > assembly factor (UTP6)
Species: Zoysia japonica ssp. nagirizaki
Database: MapMan bin assignment (PLAZA 5.0)
Identifier: 17.1.3.2.1.3.6
Parent bin: Protein biosynthesis > ribosome biogenesis > small ribosomal subunit (SSU) > SSU processome > pre-40S ribosomal subunit nuclear assembly > UtpB module

Genes assigned to this bin (1):
- Zjn_sc00010.1.g00910.1.sm.mkhc
